2742142.6 (emmamglass/ProbioticsAndWomensHealth): Sulfur metabolism
Organism: Staphylococcus singaporensis
4 reactions and 9 genes.
The model file names no subsystems; reactions are grouped by the subsystem or pathway that their identifiers have in BiGG, VMH, KEGG or MetaCyc, so a group may be only a fragment of its pathway.
Identifiers like suj:SAA6159_00314 are KEGG genes, often of other species, which seem to stand in for this genome's matching genes.

1. alkanesulfonate, reduced-FMN:oxygen oxidoreductase (rxn07204_c), EC 1.14.14.5
   Alkanesulfonate + O2 + FMNH2 <=> Sulfite + RCHO + H2O + FMN  (cytosol)
   Genes: suj:SAA6159_00314 or ava:Ava_2443 or pam:PANA_1376 or vne:CFK40_00455

2. L-Homocysteine Hydrogen-Sulfide-Lyase (Deaminating; 2-Oxobutanoate-Forming) (rxn00949_c), EC 4.4.1.2
   H2O + Homocysteine => NH3 + H+ + 2-Oxobutyrate + H2S  (cytosol)
   Genes: suh:SAMSHR1132_04050

3. thiosulfate:6-decylubiquinone oxidoreductase (rxn04961_c), EC 1.8.5.2
   Decylubiquinone + 2 H2S2O3 <=> Decylubiquinol + Tetrathionate  (cytosol)
   Genes: clg:Calag_1231 or suh:SAMSHR1132_06520

4. 3'-Phospho-5'-Adenylyl Sulfate 3'-Phosphohydrolase (rxn33222_c), EC 3.1.3.7
   H2O + 3-phosphoadenylylsulfate => Phosphate + APS  (cytosol)
   Genes: aae:aq_1630 or suh:SAMSHR1132_15540

Genes: suj:SAA6159_00314, ava:Ava_2443, pam:PANA_1376, vne:CFK40_00455, suh:SAMSHR1132_04050, clg:Calag_1231, suh:SAMSHR1132_06520, aae:aq_1630, suh:SAMSHR1132_15540